Menaquinone biosynthesis in Anaeropeptidivorans aminofermentans M39

Genome GCF_940670685.1 (Clostridia); 3 of 12 orthologous groups present.

- MenH, 2-succinyl-6-hydroxy-2,4-cyclohexadiene-1-carboxylate synthase (COG0596; EC 4.2.99.20): NBX03_RS00075 (WP_250228741.1, 316 aa), NBX03_RS11140 (WP_250227851.1, 292 aa)
  5-enolpyruvoyl-6-hydroxy-2-succinyl-cyclohex-3-ene-1-carboxylate = (1R,6R)-6-hydroxy-2-succinyl-cyclohexa-2,4-diene-1-carboxylate + pyruvate
- Add, 6-amino-6-deoxyfutalosine deaminase (COG1816; EC 3.5.4.40): NBX03_RS05640 (WP_250229779.1, 341 aa)
  6-amino-6-deoxyfutalosine + H2O + H(+) = futalosine + NH4(+)
- MtnN, Futalosine hydrolase (COG0775; EC 3.2.2.26): NBX03_RS12170 (WP_250228037.1, 273 aa), NBX03_RS12705 (WP_250228137.1, 233 aa), NBX03_RS13490 (WP_250228295.1, 232 aa)
  futalosine + H2O = dehypoxanthine futalosine + hypoxanthine
Not found in this genome: MenF (COG1169), MenD (COG1165), MenC (COG1441), MenE/FadK (COG0318), MenB (COG0447), FadM (COG0824), MenA (COG1575), MqnA (COG1427), MqnD (COG2107)
